Organism: Pararhodobacter aggregans. Proteins placed by automatic annotation (unreviewed entries).

Sub-pathway: glycine from L-serine
Step 1 of 1: glycine hydroxymethyltransferase (EC 2.1.2.1). Genes: glyA (DDE23_13570, A0A2T7UPR3), glyA (DDE23_10470, A0A2T7UTB1)
  (6R)-5,10-methylene-5,6,7,8-tetrahydrofolate + glycine + H2O = (6S)-5,6,7,8-tetrahydrofolate + L-serine [RHEA:15481]

Pathway: glycine biosynthesis (amino-acid biosynthesis) in Pararhodobacter aggregans.
